Pathway: Glycine, serine and threonine metabolism - Mycobacterium paraintracellulare
KEGG pathway mir00260
Organism: Mycobacterium paraintracellulare (Prokaryotes > Bacteria > Actinomycetota > Mycobacterium)
Projected from a reference pathway through KEGG orthologs, so not all of it need apply to this organism.
Class: Metabolism > Amino acid metabolism

## Threonine biosynthesis, aspartate => homoserine => threonine (module M00018, complete in this genome)
(1) L-Aspartate => 4-Phospho-L-aspartate. ATP + L-Aspartate <=> ADP + 4-Phospho-L-aspartate (R00480, EC 2.7.2.4). Catalysed by aspartate kinase: OCQ_03480.
(2) 4-Phospho-L-aspartate => L-Aspartate 4-semialdehyde. L-Aspartate 4-semialdehyde + Orthophosphate + NADP+ <=> 4-Phospho-L-aspartate + NADPH + H+ (R02291, EC 1.2.1.11). Catalysed by aspartate-semialdehyde dehydrogenase: OCQ_03490.
(3) L-Aspartate 4-semialdehyde <=> L-Homoserine. L-Homoserine + NAD+ <=> L-Aspartate 4-semialdehyde + NADH + H+ (R01773, EC 1.1.1.3). Catalysed by homoserine dehydrogenase: OCQ_13410. Alternatively: L-Homoserine + NADP+ <=> L-Aspartate 4-semialdehyde + NADPH + H+ (R01775, EC 1.1.1.3). Catalysed by homoserine dehydrogenase: OCQ_13410.
(4) L-Homoserine => O-Phospho-L-homoserine. ATP + L-Homoserine <=> ADP + O-Phospho-L-homoserine (R01771, EC 2.7.1.39). Catalysed by homoserine kinase: OCQ_13430.
(5) O-Phospho-L-homoserine => L-Threonine. O-Phospho-L-homoserine + H2O <=> L-Threonine + Orthophosphate (R01466, EC 4.2.3.1). Catalysed by threonine synthase: OCQ_13420.

## Serine biosynthesis, glycerate-3P => serine (module M00020, complete in this genome)
(1) 3-Phospho-D-glycerate <=> 3-Phosphonooxypyruvate. 3-Phospho-D-glycerate + NAD+ <=> 3-Phosphonooxypyruvate + NADH + H+ (R01513, EC 1.1.1.95). Catalysed by D-3-phosphoglycerate dehydrogenase / 2-oxoglutarate reductase: OCQ_18030, OCQ_37860, OCQ_44400.
(2) 3-Phosphonooxypyruvate <=> O-Phospho-L-serine. O-Phospho-L-serine + 2-Oxoglutarate <=> 3-Phosphonooxypyruvate + L-Glutamate (R04173, EC 2.6.1.52). Catalysed by phosphoserine aminotransferase: OCQ_08960.
(3) O-Phospho-L-serine => L-Serine. O-Phospho-L-serine + H2O <=> L-Serine + Orthophosphate (R00582, EC 3.1.3.3). Catalysed by phosphoserine phosphatase: OCQ_38550.

## Glycine cleavage system (module M00621, complete in this genome)
(1) Glycine + Lipoylprotein <=> [Protein]-S8-aminomethyldihydrolipoyllysine + CO2 (R03425, EC 1.4.4.2). Catalysed by glycine cleavage system P protein (glycine dehydrogenase): OCQ_25720.
(2) [Protein]-S8-aminomethyldihydrolipoyllysine + Tetrahydrofolate <=> Dihydrolipoylprotein + 5,10-Methylenetetrahydrofolate + Ammonia (R04125, EC 2.1.2.10). Catalysed by glycine cleavage system T protein (aminomethyltransferase): OCQ_21400.
(3) Dihydrolipoylprotein => Lipoylprotein. Dihydrolipoylprotein + NAD+ <=> Lipoylprotein + NADH + H+ (R03815, EC 1.8.1.4). Catalysed by dihydrolipoyl dehydrogenase: OCQ_46880.
(4) From the substrate of step 2: Glycine + Tetrahydrofolate => Ammonia + 5,10-Methylenetetrahydrofolate. Glycine + Tetrahydrofolate + NAD+ <=> 5,10-Methylenetetrahydrofolate + Ammonia + CO2 + NADH + H+ (R01221, EC 1.4.1.27). Catalysed by glycine cleavage system P protein (glycine dehydrogenase): OCQ_25720; dihydrolipoyl dehydrogenase: OCQ_46880; glycine cleavage system T protein (aminomethyltransferase): OCQ_21400; glycine cleavage system H protein: OCQ_25770.

## Cysteine biosynthesis, homocysteine + serine => cysteine (module M00338, complete in this genome)
(1) L-Serine + L-Homocysteine => L-Cystathionine. L-Serine + L-Homocysteine <=> L-Cystathionine + H2O (R01290, EC 4.2.1.22). Catalysed by cystathionine beta-synthase: OCQ_11090.
(2) L-Cystathionine <=> L-Cysteine. L-Cystathionine + H2O <=> L-Cysteine + Ammonia + 2-Oxobutanoate (R01001, EC 4.4.1.1). Catalysed by cystathionine gamma-lyase: OCQ_38070.

## Further reactions
Glycine <=> L-Serine. 5,10-Methylenetetrahydrofolate + Glycine + H2O <=> Tetrahydrofolate + L-Serine (R00945, EC 2.1.2.1). Catalysed by glycine hydroxymethyltransferase: OCQ_11220.
L-Serine => Pyruvate. L-Serine <=> Pyruvate + Ammonia (R00220, EC 4.3.1.19). Catalysed by threonine dehydratase: OCQ_31270.
Glycine => Glyoxylate. Glycine + H2O + Oxygen <=> Glyoxylate + Ammonia + Hydrogen peroxide (R00366, EC 1.4.3.3). Catalysed by D-amino-acid oxidase: OCQ_24850.
Aminoacetone => Methylglyoxal. Aminoacetone + H2O + Oxygen <=> Methylglyoxal + Ammonia + Hydrogen peroxide (R02529, EC 1.4.3.4). Catalysed by monoamine oxidase: OCQ_11620, OCQ_40230.
L-Threonine => 2-Oxobutanoate. L-Threonine <=> 2-Oxobutanoate + Ammonia (R00996, EC 4.3.1.19). Catalysed by threonine dehydratase: OCQ_31270.
L-Serine => L-Cysteine. L-Serine + Hydrogen sulfide <=> L-Cysteine + H2O (R00891, EC 4.2.1.22). Catalysed by cystathionine beta-synthase: OCQ_11090.
L-Serine => Phosphatidylserine. CDP-diacylglycerol + L-Serine <=> CMP + Phosphatidylserine (R01800, EC 2.7.8.8). Catalysed by CDP-diacylglycerol---serine O-phosphatidyltransferase: OCQ_47200.
L-Serine => L-Tryptophan. L-Serine + Indoleglycerol phosphate <=> L-Tryptophan + D-Glyceraldehyde 3-phosphate + H2O (R02722, EC 4.2.1.20). Catalysed by tryptophan synthase alpha chain: OCQ_30820; tryptophan synthase beta chain: OCQ_30830.
D-Glycerate => 2-Phospho-D-glycerate. D-Glycerate + ATP <=> 2-Phospho-D-glycerate + ADP (R08572, EC 2.7.1.165). Catalysed by glycerate 2-kinase: OCQ_21460.
2-Phospho-D-glycerate <=> 3-Phospho-D-glycerate (R01518, EC 5.4.2.11). Catalysed by 2,3-bisphosphoglycerate-dependent phosphoglycerate mutase: OCQ_46590.

## Modules complete in this genome
Serine biosynthesis, glycerate-3P => serine (M00020)
Cysteine biosynthesis, homocysteine + serine => cysteine (M00338)
Threonine biosynthesis, aspartate => homoserine => threonine (M00018)
Glycine cleavage system (M00621)
